# Nutrient uptake > nitrogen assimilation > nitrate uptake system

Organism: Ceratophyllum demersum
Source: MapMan bin assignment (PLAZA 5.0)

Nutrient uptake > nitrogen assimilation > nitrate uptake system > nitrate transceptor (NRT1.1) (2):
CDE02G2987 CDE11G0839

Nutrient uptake > nitrogen assimilation > nitrate uptake system > signalling factor (NRG2) (2):
CDE09G1039, CDE11G1168

Nutrient uptake > nitrogen assimilation > nitrate uptake system > nitrate-CPK-NLP signalling network (2):
- CDE06G2445
- CDE03G0045

Nutrient uptake > nitrogen assimilation > nitrate uptake system > nitrate transporter (NRT2) (4):
CDE06G2459, CDE07G1679, CDE06G2206, CDE07G1389

Nutrient uptake > nitrogen assimilation > nitrate uptake system > regulatory factor (NRT3) (3):
CDE02G0488, CDE09G0362, CDE06G1658

Identifier: 25.1.2
Parent bin: Nutrient uptake > nitrogen assimilation
Child terms with annotated genes: Nutrient uptake > nitrogen assimilation > nitrate uptake system > nitrate transceptor (NRT1.1) (2); Nutrient uptake > nitrogen assimilation > nitrate uptake system > signalling factor (NRG2) (2); Nutrient uptake > nitrogen assimilation > nitrate uptake system > nitrate-CPK-NLP signalling network (2); Nutrient uptake > nitrogen assimilation > nitrate uptake system > nitrate transporter (NRT2) (4); Nutrient uptake > nitrogen assimilation > nitrate uptake system > regulatory factor (NRT3) (3)
